Regulon: 676710090 targets
Species: Sisymbrium irio
Database: PlantRegMap
Method: promoter motif matches that lie in conserved elements or pass the FunTFBS conservation filter

Targets with a functional binding site (FunTFBS) (76):
676709324, 676709636, 676709684, 676709864, 676709918, 676715446, 676715448, 676717956, 676718178, 676718918, 676719360, 676719386, 676720664, 676721228, 676722196, 676726392, 676728308, 676728404, 676729546, 676730442, 676730520, 676731056, 676731254, 676732330, 676732478,
676732520, 676732802, 676734724, 676735192, 676739358, 676740280, 676740448, 676740524, 676743384, 676743550, 676744648, 676745244, 676747514, 676748124, 676748138, 676748404, 676749312, 676749598, 676751656, 676752082, 676752900, 676753504, 676757416, 676758176, 676758524,
676759744, 676759798, 676760246, 676760898, 676762622, 676763566, 676764338, 676764388, 676764918, 676765004, 676766804, 676772066, 676774312, 676774636, 676775160, 676775196, 676780180, 676780182, 676781350, 676783792, 676784482, 676784484, 676784688, 676785706, 676789196,
676789318

Targets with a motif in a conserved element (366):
676760040, 676772506, 676730446, 676753522, 676786076, 676743020, 676767212, 676755662, 676756004, 676727650, 676791054, 676718094, 676735628, 676731468, 676720532, 676720980, 676724940, 676760628, 676757746, 676731818, 676787942, 676729098, 676723714, 676790590, 676755688,
676749298, 676761876, 676714174, 676754280, 676786206, 676747286, 676792408, 676789646, 676766198, 676753560, 676775290, 676721634, 676754274, 676715028, 676763704, 676722128, 676780710, 676765464, 676720994, 676740586, 676772298, 676739396, 676725534, 676750044, 676723508,
676745784, 676731384, 676730968, 676753464, 676780590, 676735018, 676773828, 676747742, 676727350, 676726932, 676743296, 676781564, 676739664, 676707850, 676712918, 676721974, 676724234, 676760560, 676747512, 676761566, 676725850, 676745682, 676749818, 676753682, 676735554,
676726898, 676777146, 676714972, 676716248, 676718960, 676725570, 676748538, 676730766, 676714656, 676740460, 676732614, 676783412, 676720590, 676767880, 676732860, 676788960, 676753620, 676728458, 676740522, 676737854, 676794072, 676776682, 676748292, 676730250, 676725946,
676738472, 676781490, 676733138, 676744958, 676746406, 676783140, 676782400, 676711304, 676762908, 676759962, 676786624, 676762098, 676731174, 676786836, 676733732, 676789110, 676729300, 676743552, 676727420, 676730420, 676720740, 676713206, 676711026, 676781422, 676750746,
676745786, 676791986, 676750468, 676723534, 676741770, 676755612, 676724218, 676723238, 676742896, 676725372, 676733244, 676784716, 676792912, 676765190, 676729986, 676784664, 676714028, 676723096, 676725848, 676789628, 676718870, 676765430, 676755782, 676769366, 676724220,
676757432, 676788256, 676711582, 676729724, 676749536, 676780646, 676716750, 676758638, 676728738, 676713998, 676721362, 676743232, 676765646, 676794040, 676725634, 676730736, 676760626, 676720756, 676741378, 676751386, 676735526, 676753374, 676784020, 676759342, 676726896,
676761652, 676735924, 676708716, 676721274, 676747158, 676782428, 676760712, 676723576, 676794454, 676759654, 676780922, 676784564, 676744044, 676792308, 676712894, 676718160, 676744174, 676732578, 676776238, 676735600, 676718298, 676759436, 676754992, 676731120, 676725618,
676760680, 676712200, 676723506, 676775212, 676718044, 676788088, 676760700, 676723060, 676715066, 676776096, 676717450, 676737462, 676776548, 676734946, 676768076, 676772278, 676739300, 676781712, 676726906, 676775616, 676720580, 676709846, 676735710, 676726632, 676722048,
676753290, 676781452, 676744286, 676787856, 676725532, 676714652, 676735922, 676746060, 676758514, 676775988, 676789322, 676728460, 676761430, 676741442, 676740284, 676720796, 676737690, 676716508, 676775208, 676785814, 676731252, 676766596, 676754394, 676781522, 676750108,
676754396, 676755266, 676770180, 676785674, 676766064, 676715626, 676735920, 676790532, 676741330, 676731172, 676723344, 676729910, 676787700, 676724178, 676773960, 676754378, 676760068, 676781404, 676763666, 676730748, 676780594, 676738908, 676735218, 676729226, 676792618,
676742450, 676751636, 676790440, 676729726, 676735916, 676731426, 676735086, 676728528, 676734646, 676729176, 676729702, 676789934, 676735620, 676753376, 676767820, 676755912, 676717988, 676726294, 676785392, 676725786, 676716224, 676727530, 676710004, 676771884, 676783658,
676743654, 676717114, 676718916, 676712748, 676789644, 676758314, 676775924, 676793776, 676756138, 676779290, 676726740, 676742946, 676752020, 676780810, 676788948, 676773170, 676734678, 676715538, 676781486, 676738420, 676736916, 676728488, 676739410, 676734286, 676758660,
676771522, 676782182, 676742210, 676745160, 676766546, 676744666, 676730978, 676754282, 676755572, 676714640, 676734848, 676726684, 676730944, 676787934, 676715020, 676765428, 676743372, 676748296, 676727532, 676765376, 676776680, 676791614, 676742848, 676759396, 676741644,
676729202, 676737088, 676749548, 676745178, 676765286, 676726510, 676737768, 676735124, 676780764, 676753386, 676786102, 676731044, 676756776, 676777130, 676739846, 676729526
